Pyruvate dehydrogenase complex

Organism: Drosophila melanogaster

Reactions catalysed:
Pyruvic acid + Coenzyme A + NAD => Acetyl-CoA + Carbon dioxide + NADH

Subunits:
Pyruvate dehydrogenase E1 component subunit alpha (Pdha, UniProt Q9W4H7), 60 copies, EC 1.2.4.1. The pyruvate dehydrogenase complex catalyzes the overall conversion of pyruvate to acetyl-CoA and CO(2).
Pyruvate dehydrogenase E1 component subunit beta (Pdhb, UniProt Q7K5K3), 60 copies, EC 1.2.4.1. The pyruvate dehydrogenase complex catalyzes the overall conversion of pyruvate to acetyl-CoA and CO2.
AT21758p (muc, UniProt Q9VM13), 60 copies, EC 2.3.1.12
Dihydrolipoyl dehydrogenase (Dmel\CG7430, UniProt Q9VVL7), 24 copies, EC 1.8.1.4